Gut microbiome atlas model msp_0118: Reactions with no subsystem (part 3 of 3)
Organism: unclassified Bacteroides (metagenomic species pangenome msp_0118)
607 reactions.

- NADP + Protein dithiol <-> NADPH + H+ + Protein disulfide in the cytosol. NADPH:protein-disulfide oxidoreductase (EC 1.8.1.8), no gene assigned.
- UDP-glucose + (Glycerophosphate)n <-> UDP + alpha-D-Glucosylpoly(glycerol phosphate) in the cytosol. UDPglucose:poly(glycerol-phosphate) alpha-D-glucosyltransferase (EC 2.4.1.52), no gene assigned.
- H2O + S-(2-Hydroxyacyl)glutathione -> GSH + 2-Hydroxy carboxylate in the cytosol. S-(2-Hydroxyacyl)glutathione hydrolase (EC 3.1.2.6), no gene assigned.
- H2O + N-Substituted aminoacyl-tRNA -> H+ + tRNA + N-Substituted amino acid in the cytosol. Aminoacyl-tRNA aminoacylhydrolase (EC 3.1.1.29), no gene assigned.
- 3 NADPH + 3 O2 + 3 H+ + Methostenol -> 4 H2O + 3 NADP + CO2 + Lathosterol in the cytosol. rxn06655 (EC 1.1.1.170, 1.1.1.270, 1.14.13.72), no gene assigned.
- H2O + DGDG -> Galactose + MGDG in the cytosol. Digalactosyl-diacylglycerol galactohydrolase (EC 3.2.1.22), no gene assigned.
- H2O + GD1a -> Neu5Ac + GM1 in the cytosol. rxn06760 (EC 3.2.1.18), no gene assigned.
- H2O + GM1 -> Galactose + GM2 in the cytosol. D-Galactosyl-N-acetyl-D-galactosaminyl-(N-acetylneuraminyl)-D- (EC 3.2.1.23), no gene assigned.
- H2O + GM2 -> Neu5Ac + GA2 in the cytosol. rxn06752 (EC 3.2.1.18), no gene assigned.
- H2O + Cyanoglycoside -> D-Glucose + Cyanohydrin in the cytosol. Cyanoglycoside glucohydrolase (EC 3.2.1.21), no gene assigned.
- cis-3-Chloro-2-propene-1-ol -> 2 H+ + cis-3-Chloroallyl aldehyde in the cytosol. rxn06889 (EC 1.1.1.1), no gene assigned.
- 2 H+ + O2- + Reduced rubredoxin <-> H2O2 + Oxidized rubredoxin in the cytosol. rubredoxin:superoxide oxidoreductase (EC 1.15.1.2), no gene assigned.
- H2O + Amide -> NH3 + Carboxylic acid in the cytosol. rxn07056 (EC 3.5.1.1, 3.5.1.2, 3.5.1.3, 3.5.1.4, 3.5.1.5, 3.5.1.6, 3.5.1.12, 3.5.1.19, 3.5.1.20, 3.5.1.29, 3.5.1.30, 3.5.1.35, 3.5.1.38, 3.5.1.42, 3.5.1.43, 3.5.1.44), no gene assigned.
- NH3 + Amide -> H2O + H+ + Amidines in the cytosol. rxn07059 (EC 3.5.3.5, 3.5.3.6, 3.5.3.9, 3.5.3.12, 3.5.3.13), no gene assigned.
- UDPglucuronate + N-Acetyl-beta-D-galactosaminyl-(1->4)-beta-D- glucuronosylproteoglycan <-> UDP + beta-D-Glucuronosyl-(1->3)-N-acetyl-beta-D-galactosaminyl-(1->4)- beta-D-glucuronosylproteoglycan in the cytosol. alpha-D-glucuronate:N-acetyl-beta-D-galactosaminyl-(1->4)-beta-D- (EC 2.4.1.226), no gene assigned.
- NADH + H+ + Chinone -> NAD + Quinol in the cytosol. NADH:quinone oxidoreductase (EC 1.6.5.2), no gene assigned.
- 2 GTP <-> 2 PPi + cdiGMP in the cytosol. rxn07846 (EC 4.6.1.-), no gene assigned.
- NADPH + H+ + Acetoacetyl-ACP -> NADP + (R)-3-Hydroxyacyl-[acyl-carrier protein] in the cytosol. 3-oxoacyl-[acyl-carrier-protein] reductase (n-C4:0) (EC 1.1.1.100), no gene assigned.
- H+ + Malonyl-acyl-carrierprotein- + cis-dec-3-enoyl-[acyl-carrier protein] -> CO2 + ACP + 3-oxo-cis-dodec-5-enoyl-[acyl-carrier protein] in the cytosol. 3-oxoacyl-[acyl-carrier-protein] synthase (n-C12:1) (EC 2.3.1.41), no gene assigned.
- NADPH + H+ + 3-oxo-cis-dodec-5-enoyl-[acyl-carrier protein] -> NADP + (R)-3-hydroxy-cis-dodec-5-enoyl-[acyl-carrier protein] in the cytosol. 3-oxoacyl-[acyl-carrier-protein] reductase (n-C12:1) (EC 1.1.1.100), no gene assigned.
- H+ + Malonyl-acyl-carrierprotein- + Palmitoyl-ACP -> CO2 + ACP + 3-Oxooctadecanoyl-[acyl-carrier protein] in the cytosol. 3-oxoacyl-[acyl-carrier-protein] synthase (n-C18:0) (EC 2.3.1.41), no gene assigned.
- NADPH + H+ + 3-Oxooctadecanoyl-[acyl-carrier protein] -> NADP + R-3-Hydroxyoctadecanoyl-acyl-carrierprotein- in the cytosol. 3-oxoacyl-[acyl-carrier-protein] reductase (n-C18:0) (EC 1.1.1.100), no gene assigned.
- H2O + Arbutin-6P -> D-glucose-6-phosphate + Quinol in the cytosol. Arbutin 6-phosphate glucohydrolase (EC 3.2.1.86), no gene assigned.
- S-Adenosyl-L-methionine + S + Dethiobiotin -> L-Methionine + H+ + BIOT + 5'-Deoxyadenosine in the cytosol. Biotin synthase (EC 2.8.1.6), no gene assigned.
- ATP + 1,2-Diacyl-sn-glycerol didodecanoyl -> ADP + 1,2-didodecanoyl-sn-glycerol 3-phosphate in the cytosol. diacylglycerol kinase (n-C12:0) (EC 2.7.1.107), no gene assigned.
- ATP + 1,2-Diacyl-sn-glycerol ditetradecanoyl -> ADP + 1,2-ditetradecanoyl-sn-glycerol 3-phosphate in the cytosol. diacylglycerol kinase (n-C14:0) (EC 2.7.1.107), no gene assigned.
- ATP + 1,2-Diacyl-sn-glycerol ditetradec-7-enoyl -> ADP + 1,2-ditetradec-7-enoyl-sn-glycerol 3-phosphate in the cytosol. diacylglycerol kinase (n-C14:1) (EC 2.7.1.107), no gene assigned.
- ATP + 1,2-Diacyl-sn-glycerol dihexadecanoyl -> ADP + 1,2-dihexadecanoyl-sn-glycerol 3-phosphate in the cytosol. diacylglycerol kinase (n-C16:0) (EC 2.7.1.107), no gene assigned.
- ATP + 1,2-Diacyl-sn-glycerol dihexadec-9-enoyl -> ADP + 1,2-dihexadec-9-enoyl-sn-glycerol 3-phosphate in the cytosol. diacylglycerol kinase (n-C16:1) (EC 2.7.1.107), no gene assigned.
- ATP + 1,2-Diacyl-sn-glycerol dioctadecanoyl -> ADP + 1,2-dioctadecanoyl-sn-glycerol 3-phosphate in the cytosol. diacylglycerol kinase (n-C18:0) (EC 2.7.1.107), no gene assigned.
- ATP + 1,2-Diacyl-sn-glycerol dioctadec-11-enoyl -> ADP + 1,2-dioctadec-11-enoyl-sn-glycerol 3-phosphate in the cytosol. diacylglycerol kinase (n-C18:1) (EC 2.7.1.107), no gene assigned.
- NADH + H+ + trans-3-cis-5-dodecenoyl-[acyl-carrier protein] -> NAD + cis-dodec-5-enoyl-[acyl-carrier protein] in the cytosol. enoyl-[acyl-carrier-protein] reductase (NADH) (n-C12:1) (EC 1.3.1.9), no gene assigned.
- H+ + Malonyl-acyl-carrierprotein- + cis-dodec-5-enoyl-[acyl-carrier protein] -> CO2 + ACP + 3-oxo-cis-myristol-7-eoyl-[acyl-carrier protein] in the cytosol. 3-oxoacyl-[acyl-carrier-protein] synthase (n-C14:1) (EC 2.3.1.41), no gene assigned.
- NADPH + H+ + 3-oxo-cis-myristol-7-eoyl-[acyl-carrier protein] -> NADP + (R)-3-hydroxy-cis-myristol-7-eoyl-[acyl-carrier protein] in the cytosol. 3-oxoacyl-[acyl-carrier-protein] reductase (n-C14:1) (EC 1.1.1.100), no gene assigned.
- NADPH + H+ + trans-3-cis-5-dodecenoyl-[acyl-carrier protein] -> NADP + cis-dodec-5-enoyl-[acyl-carrier protein] in the cytosol. enoyl-[acyl-carrier-protein] reductase (NADPH) (n-C12:1) (EC 1.3.1.10), no gene assigned.
- NADH + H+ + trans-3-cis-7-myristoleoyl-[acyl-carrier protein] -> NAD + Tetradecenoyl-ACP in the cytosol. enoyl-[acyl-carrier-protein] reductase (NADH) (n-C14:1) (EC 1.3.1.9), no gene assigned.
- H+ + Malonyl-acyl-carrierprotein- + Tetradecenoyl-ACP -> CO2 + ACP + 3-oxo-cis-palm-9-eoyl-[acyl-carrier protein] in the cytosol. 3-oxoacyl-[acyl-carrier-protein] synthase (n-C16:1) (EC 2.3.1.41), no gene assigned.
- NADPH + H+ + 3-oxo-cis-palm-9-eoyl-[acyl-carrier protein] -> NADP + (R)-3-hydroxy-cis-palm-9-eoyl-[acyl-carrier protein] in the cytosol. 3-oxoacyl-[acyl-carrier-protein] reductase (n-C16:1) (EC 1.1.1.100), no gene assigned.
- H2O + Tetradecenoyl-ACP -> H+ + ACP + tetradecenoate in the cytosol. fatty-acyl-ACP hydrolase (EC 3.1.2.14), no gene assigned.
- NADPH + H+ + trans-3-cis-7-myristoleoyl-[acyl-carrier protein] -> NADP + Tetradecenoyl-ACP in the cytosol. enoyl-[acyl-carrier-protein] reductase (NADPH) (n-C14:1) (EC 1.3.1.10), no gene assigned.
- NADH + H+ + trans-3-cis-9-palmitoleoyl-[acyl-carrier protein] -> NAD + Hexadecenoyl-ACP in the cytosol. enoyl-[acyl-carrier-protein] reductase (NADH) (n-C16:1) (EC 1.3.1.9), no gene assigned.
- H+ + Malonyl-acyl-carrierprotein- + Hexadecenoyl-ACP -> CO2 + ACP + 3-oxo-cis-vacc-11-enoyl-[acyl-carrier protein] in the cytosol. 3-oxoacyl-[acyl-carrier-protein] synthase (n-C18:1) (EC 2.3.1.41), no gene assigned.
- NADPH + H+ + 3-oxo-cis-vacc-11-enoyl-[acyl-carrier protein] -> NADP + (R)-3-hydroxy-cis-vacc-11-enoyl-[acyl-carrier protein] in the cytosol. 3-oxoacyl-[acyl-carrier-protein] reductase (n-C18:1) (EC 1.1.1.100), no gene assigned.
- H2O + Hexadecenoyl-ACP -> H+ + ACP + hexadecenoate in the cytosol. fatty-acyl-ACP hydrolase (EC 3.1.2.14), no gene assigned.
- NADPH + H+ + trans-3-cis-9-palmitoleoyl-[acyl-carrier protein] -> NADP + Hexadecenoyl-ACP in the cytosol. enoyl-[acyl-carrier-protein] reductase (NADPH) (n-C16:1) (EC 1.3.1.10), no gene assigned.
- NADH + H+ + trans-octadec-2-enoyl-[acyl-carrier protein] -> NAD + Octadecanoyl-ACP in the cytosol. enoyl-[acyl-carrier-protein] reductase (NADH) (n-C18:0) (EC 1.3.1.9), no gene assigned.
- NADPH + H+ + trans-octadec-2-enoyl-[acyl-carrier protein] -> NADP + Octadecanoyl-ACP in the cytosol. enoyl-[acyl-carrier-protein] reductase (NADPH) (n-C18:0) (EC 1.3.1.10), no gene assigned.
- NADH + H+ + trans-3-cis-11-vacceoyl-[acyl-carrier protein] -> NAD + Octadecenoyl-ACP in the cytosol. enoyl-[acyl-carrier-protein] reductase (NADH) (n-C18:1) (EC 1.3.1.9), no gene assigned.
- H2O + Octadecenoyl-ACP -> H+ + ACP + octadecenoate in the cytosol. fatty-acyl-ACP hydrolase (EC 3.1.2.14), no gene assigned.
- NADPH + H+ + trans-3-cis-11-vacceoyl-[acyl-carrier protein] -> NADP + Octadecenoyl-ACP in the cytosol. enoyl-[acyl-carrier-protein] reductase (NADPH) (n-C18:1) (EC 1.3.1.10), no gene assigned.
- H2O + (2E)-Octadecenoyl-CoA -> (S)-3-Hydroxyoctadecanoyl-CoA in the cytosol. 3-hydroxyacyl-CoA dehydratase (3-hydroxyoctadecanoyl-CoA) (EC 4.2.1.17), no gene assigned.
- ATP + CoA + H+ + Decanoate -> PPi + AMP + Decanoyl-CoA in the cytosol. fatty-acid-CoA ligase (decanoate transport via vectoral Co-A coupling) (EC 6.2.1.3), no gene assigned.
- ATP + CoA + H+ + Hexanoate -> PPi + AMP + Hexanoyl-CoA in the cytosol. fatty-acid-CoA ligase (hexanoate transport via vectoral Co-A coupling) (EC 6.2.1.3), no gene assigned.
- ATP + CoA + H+ + octanoate -> PPi + AMP + Octanoyl-CoA in the cytosol. fatty-acid-CoA ligase (octanoate transport via vectoral Co-A coupling) (EC 6.2.1.3), no gene assigned.
- H2O + Glycerophosphoserine -> L-Serine + Glycerol-3-phosphate in the cytosol. Glycerophosphodiester phosphodiesterase (Glycerophosphoserine) (EC 3.1.4.46), no gene assigned.
- L-Serine + CDP-diacylglycerol -> CMP + phosphatidylserine (Ecoli) in the cytosol. Phosphatidylserine syntase (Ecoli) (EC 2.7.8.8), no gene assigned.
- H+ + phosphatidylserine (Ecoli) -> CO2 + Phosphatidylethanolamine (Ecoli) in the cytosol. Phosphatidylserine decarboxylase (Ecoli) (EC 4.1.1.65), no gene assigned.
- H2O + 1-Acyl-sn-glycero-3-phosphoethanolamine dodecanoyl -> H+ + Glycerophosphoethanolamine + ddca in the cytosol. Lysophospholipase L1 (2-acylglycerophosphoethanolamine, n-C12:0) (periplasm) (EC 3.1.1.5), no gene assigned.
- H2O + 1-Acyl-sn-glycero-3-phosphoethanolamine tetradecanoyl -> H+ + Glycerophosphoethanolamine + Myristic acid in the cytosol. Lysophospholipase L1 (2-acylglycerophosphoethanolamine, n-C14:0) (periplasm) (EC 3.1.1.5), no gene assigned.
- H2O + 1-Acyl-sn-glycero-3-phosphoethanolamine tetradec-7-enoyl -> H+ + Glycerophosphoethanolamine + tetradecenoate in the cytosol. Lysophospholipase L1 (2-acylglycerophosphoethanolamine, n-C14:1) (periplasm) (EC 3.1.1.5), no gene assigned.
- H2O + 1-Acyl-sn-glycero-3-phosphoethanolamine hexadecanoyl -> H+ + Palmitate + Glycerophosphoethanolamine in the cytosol. Lysophospholipase L1 (2-acylglycerophosphoethanolamine, n-C16:0) (periplasm) (EC 3.1.1.5), no gene assigned.
- H2O + 1-Acyl-sn-glycero-3-phosphoethanolamine hexadec-9-enoyl -> H+ + Glycerophosphoethanolamine + hexadecenoate in the cytosol. Lysophospholipase L1 (2-acylglycerophosphoethanolamine, n-C16:1) (periplasm) (EC 3.1.1.5), no gene assigned.
- H2O + H+ + L-2-Lysophosphatidylethanolamine -> Glycerophosphoethanolamine + ocdca in the cytosol. Lysophospholipase L1 (2-acylglycerophosphoethanolamine, n-C18:0) (periplasm) (EC 3.1.1.5), no gene assigned.
- H2O + L-2-Lysophosphatidylethanolamine -> H+ + Glycerophosphoethanolamine + octadecenoate in the cytosol. Lysophospholipase L1 (2-acylglycerophosphoethanolamine, n-C18:1) (periplasm) (EC 3.1.1.5), no gene assigned.
- H2O + 1-Acyl-sn-glycero-3-phosphoglycerol dodecanoyl -> H+ + ddca + Glycerophosphoglycerol in the cytosol. Lysophospholipase L1 (2-acylglycerophosphoglycerol, n-C12:0) (periplasm) (EC 3.1.1.5), no gene assigned.
- H2O + Glycerophosphoglycerol -> Glycerol-3-phosphate + Glycerol in the cytosol. Glycerophosphodiester phosphodiesterase (Glycerophosphoglycerol) (EC 3.1.4.46), no gene assigned.
- H2O + 1-Acyl-sn-glycero-3-phosphoglycerol tetradecanoyl -> H+ + Glycerophosphoglycerol + Myristic acid in the cytosol. Lysophospholipase L1 (2-acylglycerophosphoglycerol, n-C14:0) (periplasm) (EC 3.1.1.5), no gene assigned.
- H2O + 1-Acyl-sn-glycero-3-phosphoglycerol tetradec-7-enoyl -> H+ + Glycerophosphoglycerol + tetradecenoate in the cytosol. Lysophospholipase L1 (2-acylglycerophosphoglycerol, n-C14:1) (periplasm) (EC 3.1.1.5), no gene assigned.
- H2O + 1-Acyl-sn-glycero-3-phosphoglycerol hexadecanoyl -> H+ + Palmitate + Glycerophosphoglycerol in the cytosol. Lysophospholipase L1 (2-acylglycerophosphoglycerol, n-C16:0) (periplasm) (EC 3.1.1.5), no gene assigned.
- H2O + 1-Acyl-sn-glycero-3-phosphoglycerol hexadec-9-enoyl -> H+ + Glycerophosphoglycerol + hexadecenoate in the cytosol. Lysophospholipase L1 (2-acylglycerophosphoglycerol, n-C16:1) (periplasm) (EC 3.1.1.5), no gene assigned.
- H2O + 1-Acyl-sn-glycero-3-phosphoglycerol octadecanoyl -> H+ + ocdca + Glycerophosphoglycerol in the cytosol. Lysophospholipase L1 (2-acylglycerophosphoglycerol, n-C18:0) (periplasm) (EC 3.1.1.5), no gene assigned.
- H2O + 1-Acyl-sn-glycero-3-phosphoglycerol octadec-11-enoyl -> H+ + Glycerophosphoglycerol + octadecenoate in the cytosol. Lysophospholipase L1 (2-acylglycerophosphoglycerol, n-C18:1) (periplasm) (EC 3.1.1.5), no gene assigned.
- H2O + 2-dodecanoyl-sn-glycerol 3-phosphate -> H+ + Glycerol-3-phosphate + ddca in the cytosol. Lysophospholipase L2 (2-acylglycerophosphotidate, n-C12:0) (EC 3.1.1.5), no gene assigned.
- H2O + 2-tetradecanoyl-sn-glycerol 3-phosphate -> H+ + Glycerol-3-phosphate + Myristic acid in the cytosol. Lysophospholipase L2 (2-acylglycerophosphotidate, n-C14:0) (EC 3.1.1.5), no gene assigned.
- H2O + 2-tetradec-7-enoyl-sn-glycerol 3-phosphate -> H+ + Glycerol-3-phosphate + tetradecenoate in the cytosol. Lysophospholipase L2 (2-acylglycerophosphotidate, n-C14:1) (EC 3.1.1.5), no gene assigned.
- H2O + 2-hexadecanoyl-sn-glycerol 3-phosphate -> H+ + Glycerol-3-phosphate + Palmitate in the cytosol. Lysophospholipase L2 (2-acylglycerophosphotidate, n-C16:0) (EC 3.1.1.5), no gene assigned.
- H2O + 2-hexadec-9-enoyl-sn-glycerol 3-phosphate -> H+ + Glycerol-3-phosphate + hexadecenoate in the cytosol. Lysophospholipase L2 (2-acylglycerophosphotidate, n-C16:1) (EC 3.1.1.5), no gene assigned.
- H2O + 2-octadecanoyl-sn-glycerol 3-phosphate -> H+ + Glycerol-3-phosphate + ocdca in the cytosol. Lysophospholipase L2 (2-acylglycerophosphotidate, n-C18:0) (EC 3.1.1.5), no gene assigned.
- H2O + 2-octadec-11-enoyl-sn-glycerol 3-phosphate -> H+ + Glycerol-3-phosphate + octadecenoate in the cytosol. Lysophospholipase L2 (2-acylglycerophosphotidate, n-C18:1) (EC 3.1.1.5), no gene assigned.
- H2O + 2-Acyl-sn-glycero-3-phosphoethanolamine dodecanoyl -> H+ + Glycerophosphoethanolamine + ddca in the cytosol. Lysophospholipase L2 (2-acylglycerophosphoethanolamine, n-C12:0) (EC 3.1.1.5), no gene assigned.
- H2O + 2-Acyl-sn-glycero-3-phosphoethanolamine tetradecanoyl -> H+ + Glycerophosphoethanolamine + Myristic acid in the cytosol. Lysophospholipase L2 (2-acylglycerophosphoethanolamine, n-C14:0) (EC 3.1.1.5), no gene assigned.
- H2O + 2-Acyl-sn-glycero-3-phosphoethanolamine tetradec-7-enoyl -> H+ + Glycerophosphoethanolamine + tetradecenoate in the cytosol. Lysophospholipase L2 (2-acylglycerophosphoethanolamine, n-C14:1) (EC 3.1.1.5), no gene assigned.
- H2O + 2-Acyl-sn-glycero-3-phosphoethanolamine (n-C16:0) -> H+ + Palmitate + Glycerophosphoethanolamine in the cytosol. Lysophospholipase L2 (2-acylglycerophosphoethanolamine, n-C16:0) (EC 3.1.1.5), no gene assigned.
- H2O + 2-Acyl-sn-glycero-3-phosphoethanolamine hexadec-9-enoyl -> H+ + Glycerophosphoethanolamine + hexadecenoate in the cytosol. Lysophospholipase L2 (2-acylglycerophosphoethanolamine, n-C16:1) (EC 3.1.1.5), no gene assigned.
- H2O + 2-Acyl-sn-glycero-3-phosphoethanolamine (n-C18:0) -> H+ + Glycerophosphoethanolamine + ocdca in the cytosol. Lysophospholipase L2 (2-acylglycerophosphoethanolamine, n-C18:0) (EC 3.1.1.5), no gene assigned.
- H2O + 2-Acyl-sn-glycero-3-phosphoethanolamine octadec-11-enoyl -> H+ + Glycerophosphoethanolamine + octadecenoate in the cytosol. Lysophospholipase L2 (2-acylglycerophosphoethanolamine, n-C18:1) (EC 3.1.1.5), no gene assigned.
- H2O + 2-Acyl-sn-glycero-3-phosphoglycerol dodecanoyl -> H+ + ddca + Glycerophosphoglycerol in the cytosol. Lysophospholipase L2 (2-acylglycerophosphoglycerol, n-C12:0) (EC 3.1.1.5), no gene assigned.
- H2O + 2-Acyl-sn-glycero-3-phosphoglycerol tetradecanoyl -> H+ + Glycerophosphoglycerol + Myristic acid in the cytosol. Lysophospholipase L2 (2-acylglycerophosphoglycerol, n-C14:0) (EC 3.1.1.5), no gene assigned.
- H2O + 2-Acyl-sn-glycero-3-phosphoglycerol tetradec-7-enoyl -> H+ + Glycerophosphoglycerol + tetradecenoate in the cytosol. Lysophospholipase L2 (2-acylglycerophosphoglycerol, n-C14:1) (EC 3.1.1.5), no gene assigned.
- H2O + 2-Acyl-sn-glycero-3-phosphoglycerol hexadecanoyl -> H+ + Palmitate + Glycerophosphoglycerol in the cytosol. Lysophospholipase L2 (2-acylglycerophosphoglycerol, n-C16:0) (EC 3.1.1.5), no gene assigned.
- H2O + 2-Acyl-sn-glycero-3-phosphoglycerol hexadec-9-enoyl -> H+ + Glycerophosphoglycerol + hexadecenoate in the cytosol. Lysophospholipase L2 (2-acylglycerophosphoglycerol, n-C16:1) (EC 3.1.1.5), no gene assigned.
- H2O + 2-Acyl-sn-glycero-3-phosphoglycerol octadecanoyl -> H+ + ocdca + Glycerophosphoglycerol in the cytosol. Lysophospholipase L2 (2-acylglycerophosphoglycerol, n-C18:0) (EC 3.1.1.5), no gene assigned.
- H2O + 2-Acyl-sn-glycero-3-phosphoglycerol octadec-11-enoyl -> H+ + Glycerophosphoglycerol + octadecenoate in the cytosol. Lysophospholipase L2 (2-acylglycerophosphoglycerol, n-C18:1) (EC 3.1.1.5), no gene assigned.
- H2O + two disacharide linked murein units, pentapeptide crosslinked tetrapeptide (A2pm->D-ala) (middle of chain) <-> Ala-Ala + two disacharide linked murein units, tripeptide crosslinked tetrapeptide (A2pm->D-ala) (middle of chain) in the cytosol. murein L,D-carboxypeptidase (murein5px4p) (periplasm) (EC 3.4.17.13), no gene assigned.
- H2O + two linked disacharide pentapeptide murein units (uncrosslinked, middle of chain) <-> Ala-Ala + two linked disacharide pentapeptide and tripeptide murein units (uncrosslinked, middle of chain) in the cytosol. murein L,D-carboxypeptidase (murein5p5p) (periplasm) (EC 3.4.17.13), no gene assigned.
- H2O + two disacharide linked murein units, pentapeptide corsslinked tripeptide (A2pm->A2pm) (middle of chain) <-> Ala-Ala + two disacharide linked murein units, tripeptide crosslinked tripeptide (A2pm->A2pm) (middle of chain) in the cytosol. murein L,D-carboxypeptidase (murein5px3p) (periplasm) (EC 3.4.17.13), no gene assigned.
- H2O + dIMP -> Phosphate + H+ + Deoxyinosine in the cytosol. 5'-nucleotidase (dIMP) (EC 3.1.3.5), no gene assigned.
- H2O + dITP -> Phosphate + H+ + dIDP in the cytosol. nucleoside-triphosphatase (dITP) (EC 3.6.1.15), no gene assigned.
- H2O + XTP -> Phosphate + H+ + XDP in the cytosol. nucleoside-triphosphatase (XTP) (EC 3.6.1.15), no gene assigned.
- H2O + GTP -> H+ + Guanosine + Triphosphate in the cytosol. Nucleoside triphosphate tripolyhydrolase (EC 3.1.5.1), no gene assigned.
- 3-phosphoadenylylsulfate + glutaredoxin (reduced) -> Adenosine 3-5-bisphosphate + Sulfite + glutaredoxin (oxidized) in the cytosol. phosphoadenylyl-sulfate reductase (glutaredoxin) (EC 1.8.4.8), no gene assigned.
- H2O + Adenosine 3-5-bisphosphate -> Phosphate + AMP + H+ in the cytosol. Adenosine 3',5'-bisphosphate 3'(2')-phosphohydrolase (EC 3.1.3.7), no gene assigned.
- ATP + Phosphate + H+ <-> ADP + PPi in the cytosol. polyphosphate kinase (EC 2.7.4.1), no gene assigned.
- H2O + UDP-N-acetylglucosamine -> UMP + N-Acetyl-D-glucosamine1-phosphate in the cytosol. UDP-N-acetyl-D-glucosamine pyrophosphohydrolase (periplasm) (EC 3.6.1.45), no gene assigned.
- H2O + UDP-galactose -> UMP + D-Galactose 1-phosphate in the cytosol. UDPgalactose pyrophosphohydrolase (EC 3.6.1.45), no gene assigned.
- H2O + D-Galactose 1-phosphate -> Phosphate + H+ + Galactose in the cytosol. D-galactose 1-phosphatase (EC 3.1.3.10), no gene assigned.
- H2O + UDPglucuronate -> UMP + D-Glucuronate 1-phosphate in the cytosol. UDP-D-glucuronate pyrophosphohydrolase (periplasm) (EC 3.6.1.45), no gene assigned.
- NADH + H+ + L-Sorbose -> NAD + D-Gulitol in the cytosol. L-sorbitol dehydrogenase (L-sorbose-producing) (EC 1.1.1.14), no gene assigned.
- Amylose <-> Glycogen in the cytosol. 1,4-alpha-glucan branching enzyme (EC 2.4.1.18), no gene assigned.
- Phosphate + H+ + Glycogen <-> Glucose-1-phosphate + glycogen(n-1) in the cytosol. cpd00155 phosphorylase (EC 2.4.1.1), no gene assigned.
- Phosphate + H+ + branching glycogen <-> Glucose-1-phosphate + glycogen(n-1)branch in the cytosol. glycogen phosphorylase (EC 2.4.1.1), no gene assigned.
- ADPglucose + glycogen(n-1) <-> ADP + Glycogen in the cytosol. glycogen synthase (ADPGlc) (EC 2.4.1.21), no gene assigned.
- Glycogen <-> branching glycogen in the cytosol. 1,4-alpha-glucan branching enzyme (glycogen -> bglycogen) (EC 2.4.1.18), no gene assigned.
- UDP-glucose + glycogen(n-1) <-> UDP + Glycogen in the cytosol. glycogen synthase (UDPGlc) (EC 2.4.1.11), no gene assigned.
- NADH + L-Glutamyl 5-phosphate <-> NAD + Phosphate + L-Glutamate5-semialdehyde in the cytosol. glutamate-5-semialdehyde dehydrogenase (EC 1.2.1.41), no gene assigned.
- ATP + CoA + H+ + hexacosanoate -> PPi + AMP + Hexacosanoyl-CoA in the cytosol. fatty-acid--CoA ligase (n-C26:0), peroxisomal (EC 6.2.1.3), no gene assigned.
- ATP + CoA + H+ + tetracosanoate -> PPi + AMP + Lignoceroyl-CoA in the cytosol. fatty-acid--CoA ligase (n-C24:0), peroxisomal (EC 6.2.1.3), no gene assigned.
- H2O + Octadecynoyl-ACP -> H+ + ACP + octadecynoate in the cytosol. fatty-acyl-ACP hydrolase (EC 3.1.2.14), no gene assigned.
- ATP + CoA + H+ + octadecynoate -> PPi + AMP + Octadecynoyl-CoA in the cytosol. fatty-acid--CoA ligase (octadecynoate) (EC 6.2.1.3), no gene assigned.
- NADPH + O2 + H+ + Palmitoyl-CoA -> 2 H2O + NADP + Hexadecenoyl-CoA in the cytosol. Palmitoyl-CoA desaturase (n-C16:0CoA -> n-C16:1CoA) (EC 1.14.19.1), no gene assigned.
- H2O + trans-Hexacos-2-enoyl-CoA <-> (S)-3-Hydroxyhexacosyl-CoA in the cytosol. 3-hydroxyacyl-CoA dehydratase (3-hydroxyhexacosyl-CoA), peroxisomal (EC 4.2.1.17), no gene assigned.
- H2O + dGTP -> Phosphate + H+ + dGDP in the cytosol. nucleoside-triphosphatase (dGTP) (EC 3.6.1.15), no gene assigned.
- NADH + H+ + Ubiquinone-6 -> NAD + Ubiquinol-6 in the cytosol. NADH dehydrogenase, mitochondrial (EC 1.6.99.3), no gene assigned.
- S + Dethiobiotin -> 2 H+ + BIOT in the cytosol. biotin synthase (EC 2.8.1.6), no gene assigned.
- NAD + zymosterol intermediate 1 <-> NADH + CO2 + zymosterol intermediate 2 in the cytosol. C-3 sterol dehydrogenase (zymosterol) (EC 5.3.3.1), no gene assigned.
- NAD + intermediate-methylzymosterol-I <-> NADH + CO2 + intermediate-methylzymosterol-II in the cytosol. C-3 sterol dehydrogenase (4-methylzymosterol) (EC 5.3.3.1), no gene assigned.
- AIR -> Phosphate + Glycolaldehyde + Toxopyrimidine in the cytosol. 4-amino-5-hydroxymethyl-2-methylpyrimidine synthetase, no gene assigned.
- S-Adenosyl-L-methionine + Cytosine -> S-Adenosyl-homocysteine + H+ + 5-Methylcytosine in the cytosol. cytosine 5-methyltransferase (EC 2.1.1.37), no gene assigned.
- 2,3-Dihydroxy-3-methylvalerate -> H2O + (R)-2-Oxo-3-methylpentanoate in the cytosol. dihydroxy-acid dehydratase (2,3-dihydroxy-3-methylpentanoate) (EC 4.2.1.9), no gene assigned.
- Starch <-> Dextrin in the cytosol. alpha-amylase (EC 3.2.1.1), no gene assigned.
- 2 H2O + Arabinan <-> 3 L-Arabinose in the cytosol. alpha-N-arabinofuranosidase (EC 3.2.1.55), no gene assigned.
- H2O + Salicin-6P -> D-glucose-6-phosphate + Saligenin in the cytosol. Salicin 6-phosphate glucohydrolase (EC 3.2.1.86), no gene assigned.
- H2O + 1,4-beta-D-Xylan <-> Xylose in the cytosol. xylan 1,4-beta-xylosidase (EC 3.2.1.37), no gene assigned.
- NAD + GTP -> NADP + GDP in the cytosol. NAD kinase (GTP) (EC 2.7.1.23), no gene assigned.
- NAD + dGTP -> NADP + dGDP in the cytosol. NAD kinase (dGTP) (EC 2.7.1.23), no gene assigned.
- NAD + TTP -> NADP + dTDP in the cytosol. NAD kinase (dTTP) (EC 2.7.1.23), no gene assigned.
- H2O + ATP + Cbl <-> Phosphate + PPi + Calomide in the cytosol. cob(I)alamin adenosyltransferase (EC 2.5.1.17), no gene assigned.
- H2O + Phosphatidylglycerophosphate -> Phosphate + H+ + Phospatidylglycerol (Ecoli) in the cytosol. Phosphatidylglycerol phosphate phosphatase (Ecoli) (EC 3.1.3.27), no gene assigned.
- 45 CDPglycerol + N-Acetyl-beta-D-mannosaminyl-1,4-N-acetyl-D- glucosaminyldiphosphoundecaprenol -> 45 CMP + Prenol-45n teichoic acid in the cytosol. CDP-glycerol:poly(glycerophosphate) glycerophosphotransferase (EC 2.7.8.12), no gene assigned.
- 45 UDP-glucose + Prenol-45n teichoic acid -> 45 UDP + Prenol-45n teichoic acid-glucose substituted in the cytosol. Poly(glycerol-phosphate) alpha-glucosyltransferase (EC 2.4.1.52), no gene assigned.
- Prenol-45n teichoic acid + Peptidoglycan polymer (n-1 subunits) -> Undecaprenylphosphate + glycerol teichoic acid (n=45), linked, unsubstituted in the cytosol. Teichoic acid (unsubstituted) export (EC 3.6.3.40), no gene assigned.
- Prenol-45n teichoic acid-alanine substituted + Peptidoglycan polymer (n-1 subunits) -> Undecaprenylphosphate + glycerol teichoic acid (n=45), linked, D-ala substituted in the cytosol. Teichoic acid (D-alanine substituted) export (EC 3.6.3.40), no gene assigned.
- CO2 + Diisoheptadecanoylphosphatidylethanolamine -> 2 H+ + Diisoheptadecanoylphosphatidylserine in the cytosol. isoheptadecanoyl-phosphatidylserine decarboxylase (EC 4.1.1.65), no gene assigned.
- CO2 + Dianteisoheptadecanoylphosphatidylethanolamine -> 2 H+ + Dianteisoheptadecanoylphosphatidylserine in the cytosol. anteisoheptadecanoyl-phosphatidylserine decarboxylase (EC 4.1.1.65), no gene assigned.
- CO2 + Diisotetradecanoylphosphatidylethanolamine -> 2 H+ + Diisotetradecanoylphosphatidylserine in the cytosol. isotetradecanoyl-phosphatidylserine decarboxylase (EC 4.1.1.65), no gene assigned.
- CO2 + Diisopentadecanoylphosphatidylethanolamine -> 2 H+ + Diisopentadecanoylphosphatidylserine in the cytosol. isopentadecanoyl-phosphatidylserine decarboxylase (EC 4.1.1.65), no gene assigned.
- CO2 + Dianteisopentadecanoylphosphatidylethanolamine -> 2 H+ + Dianteisopentadecanoylphosphatidylserine in the cytosol. anteisopentadecanoyl-phosphatidylserine decarboxylase (EC 4.1.1.65), no gene assigned.
- CO2 + Diisohexadecanoylphosphatidylethanolamine -> 2 H+ + Diisohexadecanoylphosphatidylserine in the cytosol. isohexadecanoyl-phosphatidylserine decarboxylase (EC 4.1.1.65), no gene assigned.
- ATP + 1,2-Diisoheptadecanoyl-sn-glycerol -> ADP + 1,2-diisoheptadecanoyl-sn-glycerol 3-phosphate in the cytosol. isoheptadecanoyl-Diacylglycerol kinase (EC 2.7.1.107), no gene assigned.
- ATP + 1,2-Dianteisoheptadecanoyl-sn-glycerol -> ADP + 1,2-dianteisoheptadecanoyl-sn-glycerol 3-phosphate in the cytosol. anteisoheptadecanoyl-Diacylglycerol kinase (EC 2.7.1.107), no gene assigned.
- ATP + 1,2-Diisotetradecanoyl-sn-glycerol -> ADP + 1,2-diisotetradecanoyl-sn-glycerol 3-phosphate in the cytosol. isotetradecanoyl-Diacylglycerol kinase (EC 2.7.1.107), no gene assigned.
- ATP + 1,2-Diisopentadecanoyl-sn-glycerol -> ADP + 1,2-diisopentadecanoyl-sn-glycerol 3-phosphate in the cytosol. isopentadecanoyl-Diacylglycerol kinase (EC 2.7.1.107), no gene assigned.
- ATP + 1,2-Dianteisopentadecanoyl-sn-glycerol -> ADP + 1,2-dianteisopentadecanoyl-sn-glycerol 3-phosphate in the cytosol. anteisopentadecanoyl-Diacylglycerol kinase (EC 2.7.1.107), no gene assigned.
- ATP + 1,2-Diisohexadecanoyl-sn-glycerol -> ADP + 1,2-diisohexadecanoyl-sn-glycerol 3-phosphate in the cytosol. isohexadecanoyl-Diacylglycerol kinase (EC 2.7.1.107), no gene assigned.
- 24 CDPglycerol + Diglucosyl-1,2 dipalmitoylglycerol -> 24 CMP + Palmitoyllipoteichoic acid (n=24), linked, unsubstituted in the cytosol. palmitoyl-lipoteichoic acid synthesis (n=24), linked, unsubstituted (EC 2.7.8.12), no gene assigned.
- 24 UDP-glucose + Palmitoyllipoteichoic acid (n=24), linked, unsubstituted -> 24 UDP + Palmitoyllipoteichoic acid (n=24), linked, glucose substituted in the cytosol. palmitoyl-lipoteichoic acid synthesis (n=24), linked, glucose substituted (EC 2.4.1.52), no gene assigned.
- 24 CDPglycerol + Diglucosyl-1,2 dimyristoylglycerol -> 24 CMP + Myristoyllipoteichoic acid (n=24), linked, unsubstituted in the cytosol. myristoyl-lipoteichoic acid synthesis (n=24), linked, unsubstituted (EC 2.7.8.12), no gene assigned.
- 24 UDP-glucose + Myristoyllipoteichoic acid (n=24), linked, unsubstituted -> 24 UDP + Myristoyllipoteichoic acid (n=24), linked, glucose substituted in the cytosol. myristoyl-lipoteichoic acid synthesis (n=24), linked, glucose substituted (EC 2.4.1.52), no gene assigned.
- 24 CDPglycerol + Diglucosyl-1,2 distearoylglycerol -> 24 CMP + Stearoyllipoteichoic acid (n=24), linked, unsubstituted in the cytosol. stearoyl-lipoteichoic acid synthesis (n=24), linked, unsubstituted (EC 2.7.8.12), no gene assigned.
- 24 UDP-glucose + Stearoyllipoteichoic acid (n=24), linked, unsubstituted -> 24 UDP + Stearoyllipoteichoic acid (n=24), linked, glucose substituted in the cytosol. stearoyl-lipoteichoic acid synthesis (n=24), linked, glucose substituted (EC 2.4.1.52), no gene assigned.
- 24 CDPglycerol + Diglucosyl-1,2 diisoheptadecanoylglycerol -> 24 CMP + Isoheptadecanoyllipoteichoic acid (n=24), linked, unsubstituted in the cytosol. isoheptadecanoyl-lipoteichoic acid synthesis (n=24), linked, unsubstituted (EC 2.7.8.12), no gene assigned.
- 24 UDP-glucose + Isoheptadecanoyllipoteichoic acid (n=24), linked, unsubstituted -> 24 UDP + Isoheptadecanoyllipoteichoic acid (n=24), linked, glucose substituted in the cytosol. isoheptadecanoyl-lipoteichoic acid synthesis (n=24), linked, glucose substituted (EC 2.4.1.52), no gene assigned.
- 24 CDPglycerol + Diglucosyl-1,2 dianteisoheptadecanoylglycerol -> 24 CMP + Anteisoheptadecanoyllipoteichoic acid (n=24), linked, unsubstituted in the cytosol. anteisoheptadecanoyl-lipoteichoic acid synthesis (n=24), linked, unsubstituted (EC 2.7.8.12), no gene assigned.
- 24 UDP-glucose + Anteisoheptadecanoyllipoteichoic acid (n=24), linked, unsubstituted -> 24 UDP + Anteisoheptadecanoyllipoteichoic acid (n=24), linked, glucose substituted in the cytosol. anteisoheptadecanoyl-lipoteichoic acid synthesis (n=24), linked, glucose substituted (EC 2.4.1.52), no gene assigned.
- 24 CDPglycerol + Diglucosyl-1,2 diisotetradecanoylglycerol -> 24 CMP + Isotetradecanoyllipoteichoic acid (n=24), linked, unsubstituted in the cytosol. isotetradecanoyl-lipoteichoic acid synthesis (n=24), linked, unsubstituted (EC 2.7.8.12), no gene assigned.
- 24 UDP-glucose + Isotetradecanoyllipoteichoic acid (n=24), linked, unsubstituted -> 24 UDP + Isotetradecanoyllipoteichoic acid (n=24), linked, glucose substituted in the cytosol. isotetradecanoyl-lipoteichoic acid synthesis (n=24), linked, glucose substituted (EC 2.4.1.52), no gene assigned.
- 24 CDPglycerol + Diglucosyl-1,2 diisopentadecanoylglycerol -> 24 CMP + Isopentadecanoyllipoteichoic acid (n=24), linked, unsubstituted in the cytosol. isopentadecanoyl-lipoteichoic acid synthesis (n=24), linked, unsubstituted (EC 2.7.8.12), no gene assigned.
- 24 UDP-glucose + Isopentadecanoyllipoteichoic acid (n=24), linked, unsubstituted -> 24 UDP + Isopentadecanoyllipoteichoic acid (n=24), linked, glucose substituted in the cytosol. isopentadecanoyl-lipoteichoic acid synthesis (n=24), linked, glucose substituted (EC 2.4.1.52), no gene assigned.
- 24 CDPglycerol + Diglucosyl-1,2 dianteisopentadecanoylglycerol -> 24 CMP + Anteisopentadecanoyllipoteichoic acid (n=24), linked, unsubstituted in the cytosol. anteisopentadecanoyl-lipoteichoic acid synthesis (n=24), linked, unsubstituted (EC 2.7.8.12), no gene assigned.
- 24 UDP-glucose + Anteisopentadecanoyllipoteichoic acid (n=24), linked, unsubstituted -> 24 UDP + Anteisopentadecanoyllipoteichoic acid (n=24), linked, glucose substituted in the cytosol. anteisopentadecanoyl-lipoteichoic acid synthesis (n=24), linked, glucose substituted (EC 2.4.1.52), no gene assigned.
- 24 CDPglycerol + Diglucosyl-1,2 diisohexadecanoylglycerol -> 24 CMP + Isohexadecanoyllipoteichoic acid (n=24), linked, unsubstituted in the cytosol. isohexadecanoyl-lipoteichoic acid synthesis (n=24), linked, unsubstituted (EC 2.7.8.12), no gene assigned.
- 24 UDP-glucose + Isohexadecanoyllipoteichoic acid (n=24), linked, unsubstituted -> 24 UDP + Isohexadecanoyllipoteichoic acid (n=24), linked, glucose substituted in the cytosol. isohexadecanoyl-lipoteichoic acid synthesis (n=24), linked, glucose substituted (EC 2.4.1.52), no gene assigned.
- S-Adenosyl-L-methionine + tRNA guanine -> S-Adenosyl-homocysteine + H+ + tRNA containing N1-methylguanine in the cytosol. S-Adenosyl-L-methionine:tRNA (guanine-N1-)-methyltransferase (EC 2.1.1.31), no gene assigned.
- S-Adenosyl-L-methionine + tRNA guanine -> S-Adenosyl-homocysteine + tRNA containing N7-methylguanine in the cytosol. S-Adenosyl-L-methionine:tRNA (guanine-N7-)-methyltransferase (EC 2.1.1.33), no gene assigned.
- S-Adenosyl-L-methionine + tRNA guanine -> S-Adenosyl-homocysteine + H+ + tRNA containing 2'-O-methylguanosine in the cytosol. S-Adenosyl-L-methionine:tRNA (guanosine-2'-O-)-methyltransferase (EC 2.1.1.34), no gene assigned.
- H2O + Penicillin G -> H+ + Benzylpenicilloic acid in the cytosol. rxn11599 (EC 3.5.2.6), no gene assigned.
- NAD + 4-(Phosphonooxy)-threonine <-> NADH + CO2 + 3-Amino-2-oxopropyl phosphate in the cytosol. 4-(phosphonooxy)threonine:NAD oxidoreductase (EC 1.1.1.262), no gene assigned.
- Fe2+ + Protoporphyrin <-> Heme + 2 H+ in the cytosol. ferrochelatase, no gene assigned.
- H+ + cis,cis-Muconate <-> mucolactone in the cytosol. muconate cycloisomerase (EC 5.5.1.1), no gene assigned.
- PPi + AICAR <-> PRPP + C04051 in the cytosol. adenine phosphoribosyltransferase (EC 2.4.2.7), no gene assigned.
- H2O + Crotonyl-CoA <-> 3-Hydroxybutyryl-CoA in the cytosol. 3-Hydroxybutyryl-CoA-hydratase, no gene assigned.
- NAD + 3-Hydroxybutyryl-CoA <-> NADH + H+ + Acetoacetyl-CoA in the cytosol. 3-Hydroxybutyryl-CoA-reductase, no gene assigned.
- NADP + H+ + ferrodoxin (reduced form 4:2) <-> NADPH + ferrodoxin (oxidized form 4:2) in the cytosol. ferredoxin-NADP reductase (EC 1.18.1.2), no gene assigned.
- NADH + H+ + methylmenaquinone 7 -> NAD + methymenaquinol 7 in the cytosol. NADH dehydrogenase (methylmenaquinone7 & no proton) (EC 1.6.99.3), no gene assigned.
- L-Proline + Ubiquinone-8 -> H+ + 1-Pyrroline-5-carboxylate + Ubiquinol-8 in the cytosol. proline oxidase (EC 1.5.1.2), no gene assigned.
- 2 Undecaprenyl-diphospho-N-acetylmuramoyl--N-acetylglucosamine-L-ala-D-glu-meso-2-6-diaminopimeloyl-D-ala-D-ala -> 2 H+ + 2 Bactoprenyl diphosphate + two linked disacharide pentapeptide murein units (uncrosslinked, middle of chain) in the cytosol. Peptidoglycan subunit synthesis, no gene assigned.
- FAD + GLCN <-> FADH2 + 2-Keto-D-gluconic acid in the cytosol. D-Gluconate:(acceptor) 2-oxidoreductase (EC 1.1.99.3), no gene assigned.
- ATP + tRNA uridine + C15812 <-> PPi + AMP + C15811 + tRNA containing s2U in the cytosol. [enzyme]-S-sulfanylcysteine:tRNA-uridine sulfurtransferase(ATP-hydrolysing) (EC 2.8.1.4), no gene assigned.
- H2O2 + 2 H+ + 2 Cytochrome c2+ -> 2 H2O + 2 Cytochrome c3+ in the cytosol. Ferrocytochrome-c:hydrogen-peroxide oxidoreductase (EC 1.11.1.5), no gene assigned.
- AMP + Cytochrome c3+ + Selenite -> 2 H+ + Cytochrome c2+ + Adenylylselenate in the cytosol. AMP,sulfite:(acceptor) oxidoreductase (EC 1.8.99.2), no gene assigned.
- 2 Cytochrome c2+ + Adenylylselenate -> AMP + 2 Cytochrome c3+ + Selenite in the cytosol. AMP,sulfite:(acceptor) oxidoreductase (EC 1.8.99.2), no gene assigned.
- 4 NADPH + 2 H+ + Selenite -> 3 H2O + 4 NADP + Selenide in the cytosol. Hydrogen selenide:NADP+ oxidoreductase (EC 1.8.1.2), no gene assigned.
- 3 NADP + 9 H+ + Selenite -> 3 H2O + 3 NADPH + Selenide in the cytosol. Hydrogen selenide:NADP+ oxidoreductase (EC 1.8.1.2), no gene assigned.
- 2 H+ + 2 Cytochrome c2+ + Nitrate -> H2O + Nitrite + 2 Cytochrome c3+ in the cytosol. Nitrite:(acceptor) oxidoreductase (EC 1.7.99.4), no gene assigned.
- ATP + Adenylylselenate <-> ADP + H+ + 3'-Phosphoadenylylselenate in the cytosol. ATP:adenylylsulfate 3'-phosphotransferase (EC 2.7.1.25), no gene assigned.
- ATP + Protein tyrosine -> ADP + Protein tyrosine phosphate in the cytosol. ATP:[protein]-L-tyrosine O-phosphotransferase (receptor-type) (EC 2.7.10.1, 2.7.10.2, 2.7.12.1, 2.7.12.2), no gene assigned.
- H2O + Protein tyrosine phosphate -> Phosphate + H+ + Protein tyrosine in the cytosol. Protein-tyrosine-phosphate phosphohydrolase (EC 3.1.3.48), no gene assigned.
- NADH + H+ + Aldose -> NAD + Alditol in the cytosol. Alditol:NAD+ 1-oxidoreductase (EC 1.1.1.21), no gene assigned.
- NADP + Alditol <-> NADPH + H+ + Aldose in the cytosol. Alditol:NADP+ 1-oxidoreductase (EC 1.1.1.21), no gene assigned.